Organism: Aliidiomarina iranensis. Proteins placed by automatic annotation (unreviewed entries).

Sub-pathway: L-homocysteine from S-adenosyl-L-homocysteine
Step 1 of 1: adenosylhomocysteinase (EC 3.13.2.1). Genes: ahcY (CWE08_02800, A0A432W2X9)
  S-adenosyl-L-homocysteine + H2O = L-homocysteine + adenosine [RHEA:21708]

Pathway: L-homocysteine biosynthesis (amino-acid biosynthesis) in Aliidiomarina iranensis.
